# MOB1A
Organism: Homo sapiens
Evidence: text mining, prediction, high-throughput screens or automatic expansion of pathway diagrams; not curated as such by hand
Identifier: Q9H8S9
Protein name: MOB kinase activator 1A

Text-mined or predicted regulation:
MAP4K4 (Mitogen-activated protein kinase kinase kinase kinase 4) acts on MOB1A [Sparser; PMID 26437443]
PTK2 (Focal adhesion kinase 1) acts on MOB1A [Sparser; PMID 30773340]
Transcription factors without a cited paper, each regulates transcription of MOB1A: CEBPA [HOCOMOCO, PAZAR, DoRothEA confidence C]; CTCF, ETS1, STAT1 [ARACNe-GTEx, PAZAR, DoRothEA confidence D]; E2F4, ESR1, HNF4A, SPI1, TAL1, TFAP2C, TP53, VDR [PAZAR, DoRothEA confidence D]; PAX5 [ENCODE-proximal]
Phosphorylation at Tyr26 by PTK2 [Sparser; PMID 30773340]
Phosphorylation at Thr35 by MAP4K4 [Sparser; PMID 26437443]